7,8-dihydroneopterin triphosphate biosynthesis in Variibacter gotjawalensis

Class: Cofactor biosynthesis. Proteins placed by automatic annotation (unreviewed entries).

Sub-pathway: 7,8-dihydroneopterin triphosphate from GTP
Step 1 of 1: GTP cyclohydrolase I (EC 3.5.4.16). Genes: folE (GJW-30_1_02729, A0A0S3PW82)
  GTP + H2O = 7,8-dihydroneopterin 3'-triphosphate + formate + H(+) [RHEA:17473]
